Organism: Neolewinella aquimaris. Proteins placed by automatic annotation (unreviewed entries).

Sub-pathway: L-serine from 3-phospho-D-glycerate
Step 2 of 3: phosphoserine transaminase (EC 2.6.1.52). Genes: serC (GGR28_000153, A0A840E1A6)
  O-phospho-L-serine + 2-oxoglutarate = 3-phosphooxypyruvate + L-glutamate [RHEA:14329]
  4-(phosphooxy)-L-threonine + 2-oxoglutarate = (R)-3-hydroxy-2-oxo-4-phosphooxybutanoate + L-glutamate [RHEA:16573]

Pathway: L-serine biosynthesis (amino-acid biosynthesis) in Neolewinella aquimaris.
